A KEGG organism pathway
Organism: Papaver somniferum (opium poppy) (Eukaryotes > Plants > Eudicots > Poppy family)
Genes are placed on KEGG's reference pathway by orthology. The organism may not use every step.

Reactions
  1-Methylxanthine => 1-Methyluric acid. 1-Methylxanthine + H2O + Oxygen <=> 1-Methyluric acid + Hydrogen peroxide (R07942, EC 1.17.3.2). Catalysed by xanthine dehydrogenase/oxidase: 113321339, 113320865.
  1,3,7-Trimethyluric acid => 3,6,8-Trimethylallantoin. 1,3,7-Trimethyluric acid + Oxygen + 2 H2O <=> 3,6,8-Trimethylallantoin + CO2 + Hydrogen peroxide (R07981, EC 1.7.3.3). Catalysed by urate oxidase: 113323856, 113313717.
  1,7-Dimethylxanthine => 1,7-Dimethyluric acid. 1,7-Dimethylxanthine + Oxygen + H2O <=> 1,7-Dimethyluric acid + Hydrogen peroxide (R07977, EC 1.17.3.2). Catalysed by xanthine dehydrogenase/oxidase: 113321339, 113320865.
  Theobromine => 3,7-Dimethyluric acid. Theobromine + H2O + Oxygen <=> 3,7-Dimethyluric acid + Hydrogen peroxide (R07978, EC 1.17.3.2). Catalysed by xanthine dehydrogenase/oxidase: 113321339, 113320865.
  7-Methylxanthine => 7-Methyluric acid. 7-Methylxanthine + Oxygen + H2O <=> 7-Methyluric acid + Hydrogen peroxide (R07979, EC 1.17.3.2). Catalysed by xanthine dehydrogenase/oxidase: 113321339, 113320865.

Compounds on the reference map, across all species
Glyoxylate; Xanthine; Xanthosine; Theophylline; Theobromine; Caffeine; 1,7-Dimethylxanthine; 7-Methylxanthosine; 7-Methylxanthine; 7-Methyluric acid; 1,7-Dimethyluric acid; 3-Methylxanthine; 1-Methylxanthine; 1-Methyluric acid; 3,7-Dimethyluric acid; 1,3,7-Trimethyluric acid; 3,6,8-Trimethylallantoin; N-Methylurea; N,N'-Dimethylurea; 5-Acetylamino-6-formylamino-3-methyluracil; 5-Acetylamino-6-amino-3-methyluracil; 1,3,7-Trimethyl-5-hydroxyisourate

This pathway is Caffeine metabolism - Papaver somniferum (opium poppy).
KEGG pathway psom00232
Class: Metabolism > Biosynthesis of other secondary metabolites

Related pathways
  Purine metabolism; Glyoxylate and dicarboxylate metabolism
